UDP-alpha-D-glucuronate biosynthesis in Aquipseudomonas alcaligenes NBRC 14159

Class: Nucleotide-sugar biosynthesis. Proteins placed by automatic annotation (unreviewed entries).

Sub-pathway: UDP-alpha-D-glucuronate from UDP-alpha-D-glucose
Step 1 of 1: UDP-glucose 6-dehydrogenase (EC 1.1.1.22). Genes: ugd (PA6_016_01320, U3AZ21)
  UDP-alpha-D-glucose + 2 NAD(+) + H2O = UDP-alpha-D-glucuronate + 2 NADH + 3 H(+) [RHEA:23596]
